Glyoxylate and dicarboxylate metabolism in Mycobacterium paragordonae
Subsystem of 1389713.6 (emmamglass/ProbioticsAndWomensHealth), a genome-scale metabolic model of Mycobacterium paragordonae. It holds 15 reactions and 49 genes.
The model file names no subsystems; reactions are grouped by the subsystem or pathway that their identifiers have in BiGG, VMH, KEGG or MetaCyc, so a group may be only a fragment of its pathway.
Gene identifiers with a prefix, such as ccup:BKK81_19465, appear to be sequence matches in KEGG and can belong to other species.

- Ethylmalonyl-CoA <=> (2R)-ethylmalonyl-CoA in the cytosol. (2S)-ethylmalonyl-CoA epimerase (EC 5.1.99.1), encoded by ccup:BKK81_19465 or mtf:TBFG_11354 or kse:Ksed_09410 or csy:CENSYa_0475 or sti:Sthe_2009.
- (R)-3-Hydroxybutanoyl-CoA + NADP <=> NADPH + H+ + Acetoacetyl-CoA in the cytosol. (R)-3-Hydroxybutanoyl-CoA:NADP+ oxidoreductase (EC 1.1.1.36), encoded by metr:BSY238_61 or mpur:MARPU_01390.
- D-threo-Isocitric acid <=> Glyoxalate + Succinate in the cytosol. ICL (EC 4.1.3.1), encoded by mshg:MSG_02708 or mkn:MKAN_18250.
- Oxalate + H+ => CO2 + Formate in the cytosol. Oxalate Decarboxylase (EC 4.1.1.2), encoded by rpt:Rpal_1526 or mkn:MKAN_06580.
- H2O + 10-Formyltetrahydrofolate <=> Formate + H+ + Tetrahydrofolate in the cytosol. Formyltetrahydrofolate Hydrolase (EC 3.5.1.10), encoded by mmi:MMAR_1753.
- NAD + Formate => NADH + CO2 in the cytosol. Nad+ Oxidoreductase (EC 1.17.1.9, 1.2.1.2), encoded by msm:MSMEG_3521 or opr:Ocepr_2028 or psni:NIBR502771_15675 or mgi:Mflv_2249 or rlu:RLEG12_29635 or mfj:MFLOJ_34010 or ali:AZOLI_0635 or mvq:MYVA_4223.
- Glycine + Tetrahydrofolate + NAD <=> 5-10-Methylenetetrahydrofolate + NADH + CO2 + NH3 in the cytosol. Aminomethyltransferase (EC 1.4.4.2, 1.8.1.4, 2.1.2.10), encoded by tpe:Tpen_1824 or soo:FBF35_02260 or mtu:Rv1832 or nsl:BOX37_20080 or mshg:MSG_00681 or mmi:MMAR_2703 or cap:CLDAP_39200 or age:AA314_08926 or mmi:MMAR_3256.
- (R)-3-Hydroxybutanoyl-CoA <=> H2O + Crotonyl-CoA in the cytosol. (3R)-3-Hydroxybutanoyl-CoA hydro-lyase (EC 4.2.1.55), encoded by hoe:IMCC20628_00104 or dwd:DSCW_55620 or mfu:LILAB_22840 or mym:A176_003990.
- 2 H2O2 => 2 H2O + O2 in the cytosol. CAT (EC 1.11.1.21, 1.11.1.6), encoded by mmi:MMAR_5217 or rsa:RSal33209_0845 or mavi:RC58_10495 or mye:AB431_08425 or mthn:4412656_04451 or mfj:MFLOJ_13440 or nfa:NFA_27070.
- D-Ribulose 1,5-bisphosphate + O2 => 2 H+ + 3-Phosphoglycerate + 2-Phosphoglycolate in the cytosol. D-Ribulose 1,5-bisphosphate carboxy-lyase (dimerizing) (EC 4.1.1.-, 4.1.1.39), encoded by mll:B1R94_18940 or mcht:MCHIJ_47220.
- 2-Phosphoglycolate + H2O => Phosphate + Glycolate in the cytosol. Phosphoglycolate Phosphatase, Glyoxysomal (EC 3.1.3.18), encoded by cgy:CGLY_10085 or mshg:MSG_03138.
- O2 + Glycolate => H2O2 + Glyoxalate in the cytosol. (S)-2-Hydroxy-Acid Oxidase (EC 1.1.3.15), encoded by mir:OCQ_20230 or mkn:MKAN_06760.
- L-erythro-3-Methylmalyl-CoA <=> H2O + Mesaconyl-CoA in the cytosol. rxn03440 (EC 4.2.1.148), encoded by cyq:Q91_1214.
- ATP + CoA + Oxalate => PPi + AMP + H+ + Oxalyl-CoA in the cytosol. Oxalate:CoA ligase (AMP-forming) (EC 6.2.1.8), encoded by mgo:AFA91_14175.
- Oxalyl-CoA + H+ => Formyl-CoA + CO2 in the cytosol. Oxalyl-Coa Carboxy-Lyase (Formyl-Coa-Forming) (EC 4.1.1.8), encoded by mfj:MFLOJ_32610.